MapMan bin: RNA biosynthesis > transcriptional regulation > transcriptional repression > LEUNIG-SEUSS repressor complex > component LUG/LUH
Species: Chara braunii
Database: MapMan bin assignment (PLAZA 5.0)
Identifier: 15.5.51.6.1
Parent bin: RNA biosynthesis > transcriptional regulation > transcriptional repression > LEUNIG-SEUSS repressor complex

Genes assigned to this bin (1):
- CBR_g27887
